# Thhalv10008510m.g targets

Organism: Eutrema salsugineum
Source: PlantRegMap
Method: promoter scan with the factor's binding motif, no further support

Genes with the motif in their promoter (285):
Thhalv10009770m.g, Thhalv10027773m.g, Thhalv10008869m.g, Thhalv10006481m.g, Thhalv10020996m.g, Thhalv10026917m.g, Thhalv10008884m.g, Thhalv10009323m.g, Thhalv10017629m.g, Thhalv10018422m.g, Thhalv10016513m.g, Thhalv10004371m.g, Thhalv10017849m.g, Thhalv10028491m.g, Thhalv10000411m.g, Thhalv10018501m.g, Thhalv10008750m.g, Thhalv10024294m.g, Thhalv10001762m.g, Thhalv10018467m.g, Thhalv10001486m.g, Thhalv10018258m.g, Thhalv10015258m.g, Thhalv10018417m.g, Thhalv10028960m.g,
Thhalv10025857m.g, Thhalv10009653m.g, Thhalv10027882m.g, Thhalv10000840m.g, Thhalv10021227m.g, Thhalv10011374m.g, Thhalv10017747m.g, Thhalv10009231m.g, Thhalv10029467m.g, Thhalv10003064m.g, Thhalv10006958m.g, Thhalv10003194m.g, Thhalv10026755m.g, Thhalv10021508m.g, Thhalv10014065m.g, Thhalv10011867m.g, Thhalv10021611m.g, Thhalv10016377m.g, Thhalv10001137m.g, Thhalv10009911m.g, Thhalv10000936m.g, Thhalv10013134m.g, Thhalv10027847m.g, Thhalv10015163m.g, Thhalv10027952m.g,
Thhalv10000156m.g, Thhalv10028559m.g, Thhalv10002423m.g, Thhalv10012490m.g, Thhalv10027471m.g, Thhalv10028032m.g, Thhalv10002868m.g, Thhalv10007658m.g, Thhalv10028145m.g, Thhalv10006558m.g, Thhalv10010541m.g, Thhalv10002906m.g, Thhalv10015671m.g, Thhalv10028121m.g, Thhalv10022151m.g, Thhalv10020751m.g, Thhalv10016050m.g, Thhalv10006487m.g, Thhalv10006182m.g, Thhalv10017809m.g, Thhalv10026983m.g, Thhalv10008530m.g, Thhalv10019435m.g, Thhalv10008133m.g, Thhalv10016229m.g,
Thhalv10021071m.g, Thhalv10021622m.g, Thhalv10006391m.g, Thhalv10024302m.g, Thhalv10006863m.g, Thhalv10022140m.g, Thhalv10010008m.g, Thhalv10019178m.g, Thhalv10013359m.g, Thhalv10003787m.g, Thhalv10024032m.g, Thhalv10029000m.g, Thhalv10020750m.g, Thhalv10009673m.g, Thhalv10006084m.g, Thhalv10012015m.g, Thhalv10028485m.g, Thhalv10022711m.g, Thhalv10027838m.g, Thhalv10026412m.g, Thhalv10016252m.g, Thhalv10004025m.g, Thhalv10012805m.g, Thhalv10007943m.g, Thhalv10023284m.g,
Thhalv10001163m.g, Thhalv10004012m.g, Thhalv10027984m.g, Thhalv10004893m.g, Thhalv10015162m.g, Thhalv10024746m.g, Thhalv10015495m.g, Thhalv10023945m.g, Thhalv10002661m.g, Thhalv10024752m.g, Thhalv10021647m.g, Thhalv10000601m.g, Thhalv10002195m.g, Thhalv10023820m.g, Thhalv10021046m.g, Thhalv10018780m.g, Thhalv10010645m.g, Thhalv10026635m.g, Thhalv10028461m.g, Thhalv10022543m.g, Thhalv10000066m.g, Thhalv10027095m.g, Thhalv10008486m.g, Thhalv10029306m.g, Thhalv10001242m.g,
Thhalv10001442m.g, Thhalv10011756m.g, Thhalv10021996m.g, Thhalv10010533m.g, Thhalv10020844m.g, Thhalv10026148m.g, Thhalv10000716m.g, Thhalv10012109m.g, Thhalv10022008m.g, Thhalv10003081m.g, Thhalv10001218m.g, Thhalv10021309m.g, Thhalv10018190m.g, Thhalv10023360m.g, Thhalv10010270m.g, Thhalv10018332m.g, Thhalv10018105m.g, Thhalv10000091m.g, Thhalv10003061m.g, Thhalv10001659m.g, Thhalv10025352m.g, Thhalv10028199m.g, Thhalv10026290m.g, Thhalv10019504m.g, Thhalv10010225m.g,
Thhalv10017618m.g, Thhalv10001259m.g, Thhalv10026465m.g, Thhalv10025755m.g, Thhalv10007384m.g, Thhalv10004692m.g, Thhalv10028324m.g, Thhalv10003964m.g, Thhalv10026718m.g, Thhalv10009792m.g, Thhalv10014994m.g, Thhalv10026021m.g, Thhalv10010148m.g, Thhalv10009445m.g, Thhalv10011262m.g, Thhalv10002422m.g, Thhalv10008409m.g, Thhalv10027870m.g, Thhalv10015601m.g, Thhalv10008335m.g, Thhalv10028823m.g, Thhalv10005803m.g, Thhalv10020706m.g, Thhalv10000544m.g, Thhalv10019365m.g,
Thhalv10002841m.g, Thhalv10010318m.g, Thhalv10026456m.g, Thhalv10007931m.g, Thhalv10008736m.g, Thhalv10025163m.g, Thhalv10014089m.g, Thhalv10027077m.g, Thhalv10017132m.g, Thhalv10024631m.g, Thhalv10000868m.g, Thhalv10015399m.g, Thhalv10019106m.g, Thhalv10026849m.g, Thhalv10019385m.g, Thhalv10016168m.g, Thhalv10015898m.g, Thhalv10021588m.g, Thhalv10015813m.g, Thhalv10012947m.g, Thhalv10017856m.g, Thhalv10029106m.g, Thhalv10027081m.g, Thhalv10006082m.g, Thhalv10001649m.g,
Thhalv10022795m.g, Thhalv10014786m.g, Thhalv10021448m.g, Thhalv10012580m.g, Thhalv10029389m.g, Thhalv10013809m.g, Thhalv10028419m.g, Thhalv10002494m.g, Thhalv10016914m.g, Thhalv10002160m.g, Thhalv10012301m.g, Thhalv10014220m.g, Thhalv10013084m.g, Thhalv10011065m.g, Thhalv10023293m.g, Thhalv10005584m.g, Thhalv10002904m.g, Thhalv10023540m.g, Thhalv10007033m.g, Thhalv10010271m.g, Thhalv10021426m.g, Thhalv10006104m.g, Thhalv10009310m.g, Thhalv10007162m.g, Thhalv10012903m.g,
Thhalv10016606m.g, Thhalv10003401m.g, Thhalv10021988m.g, Thhalv10000064m.g, Thhalv10002782m.g, Thhalv10002555m.g, Thhalv10013410m.g, Thhalv10018387m.g, Thhalv10007532m.g, Thhalv10012975m.g, Thhalv10000481m.g, Thhalv10006804m.g, Thhalv10006437m.g, Thhalv10016227m.g, Thhalv10009788m.g, Thhalv10014413m.g, Thhalv10014148m.g, Thhalv10000096m.g, Thhalv10028438m.g, Thhalv10023230m.g, Thhalv10009805m.g, Thhalv10029454m.g, Thhalv10009982m.g, Thhalv10010190m.g, Thhalv10027905m.g,
Thhalv10003960m.g, Thhalv10028848m.g, Thhalv10018778m.g, Thhalv10018799m.g, Thhalv10009416m.g, Thhalv10013634m.g, Thhalv10004836m.g, Thhalv10002613m.g, Thhalv10024894m.g, Thhalv10016228m.g, Thhalv10010964m.g, Thhalv10029240m.g, Thhalv10006602m.g, Thhalv10024080m.g, Thhalv10028507m.g, Thhalv10015725m.g, Thhalv10023246m.g, Thhalv10021081m.g, Thhalv10024837m.g, Thhalv10029249m.g, Thhalv10023973m.g, Thhalv10025283m.g, Thhalv10024974m.g, Thhalv10028080m.g, Thhalv10024211m.g,
Thhalv10027224m.g, Thhalv10013842m.g, Thhalv10000508m.g, Thhalv10008268m.g, Thhalv10004855m.g, Thhalv10019237m.g, Thhalv10006503m.g, Thhalv10025302m.g, Thhalv10025235m.g, Thhalv10027523m.g
